Pathway: Methane metabolism - Methanolobus sediminis
KEGG pathway mseb00680
Organism: Methanolobus sediminis (Prokaryotes > Archaea > Methanobacteriota > Methanolobus)
The steps and any description are KEGG's general ones. This genome's genes are matched to them by orthology.
Class: Metabolism > Energy metabolism

Methane is metabolized principally by methanotrophs and methanogens in the global carbon cycle. Methanotrophs consume methane as the only source of carbon, while methanogens produce methane as a metabolic byproduct. Methylotrophs, which are microorganisms that can obtain energy for growth by oxidizing one-carbon compounds, such as methanol and methane, are situated between methanotrophs and methanogens. Methanogens can obtain energy for growth by converting a limited number of substrates to methane under anaerobic conditions. Three types of methanogenic pathways are known: CO2 to methane, methanol to methane, and acetate to methane. Methanogens use 2-mercaptoethanesulfonate (CoM; coenzyme M) as the terminal methyl carrier in methanogenesis and have four enzymes for CoM biosynthesis. Coenzyme B-Coenzyme M heterodisulfide reductase (Hdr), requiring for the final reaction steps of methanogenic pathway, is divided into two types: cytoplasmic HdrABC in most methanogens and membrane-bound HdrED in Methanosarcina species. In methanotrophs and methyltrophs methane is oxidized to form formaldehyde, which is at the diverging point for further oxidation to CO2 for energy source and assimilation for biosynthesis. There are three pathways that convert formaldehyde to C2 or C3 compounds: serine pathway, ribulose monophosphate pathway, and xylulose monophosphate pathway. The first two pathways are found in prokaryotes and the third is found in yeast. As a special case of methylotrophs, various amines can be used as carbon sources in trimethylamine metabolism.

[Acetyl-CoA pathway, CO2 => acetyl-CoA (module M00422, complete in this genome)]
Step 1: CO2 <=> CO. CO + H2O + 2 Oxidized ferredoxin <=> CO2 + 2 Reduced ferredoxin + 2 H+ (R07157, EC 1.2.7.4). Catalysed by anaerobic carbon-monoxide dehydrogenase, CODH/ACS complex subunit alpha: cdhA (RE474_12020); anaerobic carbon-monoxide dehydrogenase, CODH/ACS complex subunit epsilon: cdhB (RE474_12025); anaerobic carbon-monoxide dehydrogenase catalytic subunit: cooS (RE474_06710).
Step 2: CO => Acetyl-CoA. Acetyl-CoA + 5,6,7,8-Tetrahydromethanopterin <=> CoA + 5-Methyl-5,6,7,8-tetrahydromethanopterin + CO (R09096). Catalysed by acetyl-CoA decarbonylase/synthase, CODH/ACS complex subunit beta: cdhC (RE474_12030); acetyl-CoA decarbonylase/synthase, CODH/ACS complex subunit delta: cdhD (RE474_12040); acetyl-CoA decarbonylase/synthase, CODH/ACS complex subunit gamma: acsC (RE474_12045). Alternatively: Acetyl-CoA + Tetrahydrosarcinapterin <=> CoA + 5-Methyl-H4SPT + CO (R10219). Catalysed by acetyl-CoA decarbonylase/synthase, CODH/ACS complex subunit beta: cdhC; acetyl-CoA decarbonylase/synthase, CODH/ACS complex subunit delta: cdhD; acetyl-CoA decarbonylase/synthase, CODH/ACS complex subunit gamma: acsC.

[Formaldehyde assimilation, serine pathway (module M00346, partly present)]
Step 1: Glycine => L-Serine. 5,10-Methylenetetrahydrofolate + Glycine + H2O <=> Tetrahydrofolate + L-Serine (R00945, EC 2.1.2.1). Catalysed by glycine hydroxymethyltransferase: glyA (RE474_07165).
Step 2: L-Serine => Hydroxypyruvate. Reaction R00588. No gene is listed for this step.
Step 3: Hydroxypyruvate => D-Glycerate. Reaction R01388. No gene is listed for this step.
Step 4: D-Glycerate => 2-Phospho-D-glycerate. D-Glycerate + ATP <=> 2-Phospho-D-glycerate + ADP (R08572, EC 2.7.1.165). Catalysed by glycerate 2-kinase: RE474_03225.
Step 5: 2-Phospho-D-glycerate <=> Phosphoenolpyruvate. 2-Phospho-D-glycerate <=> Phosphoenolpyruvate + H2O (R00658, EC 4.2.1.11). Catalysed by enolase 1/2/3: eno (RE474_04525).
Step 6: Phosphoenolpyruvate => Oxaloacetate. Orthophosphate + Oxaloacetate <=> H2O + Phosphoenolpyruvate + CO2 (R00345, EC 4.1.1.31). Catalysed by phosphoenolpyruvate carboxylase: ppcA (RE474_00840).
Step 7: Oxaloacetate => (S)-Malate. (S)-Malate + NAD+ <=> Oxaloacetate + NADH + H+ (R00342, EC 1.1.1.37). Catalysed by malate dehydrogenase: mdh (RE474_08695).
Step 8: (S)-Malate => L-Malyl-CoA. Reaction R01256. No gene is listed for this step.
Step 9: L-Malyl-CoA => Glyoxylate. Reaction R00473. No gene is listed for this step.
Step 10: Glyoxylate => Glycine. Reaction R00588. No gene is listed for this step.

[Further reactions]
- CO2 => Formylmethanofuran. Formylmethanofuran + 2 Oxidized ferredoxin + H2O <=> Methanofuran + 2 Reduced ferredoxin + CO2 + 2 H+ (R03015, EC 1.2.7.12). Catalysed by formylmethanofuran dehydrogenase subunit A: RE474_11005; formylmethanofuran dehydrogenase subunit B: RE474_01345, RE474_10990; formylmethanofuran dehydrogenase subunit C: RE474_11000.
- Coenzyme M 7-mercaptoheptanoylthreonine-phosphate heterodisulfide => Coenzyme B + Coenzyme M. Coenzyme B + Coenzyme M + 2 Reduced ferredoxin + 2 CO2 + 2 H+ <=> Coenzyme M 7-mercaptoheptanoylthreonine-phosphate heterodisulfide + 2 Oxidized ferredoxin + 2 Formate (R11944, EC 1.8.98.6). Catalysed by formate dehydrogenase (coenzyme F420) beta subunit: RE474_01400; formate dehydrogenase (coenzyme F420) alpha subunit: RE474_01395.
- (2R)-3-Sulfolactate => 3-Sulfopyruvate. (2R)-3-Sulfolactate + NAD+ <=> 3-Sulfopyruvate + NADH + H+ (R07136, EC 1.1.1.37). Catalysed by malate dehydrogenase: mdh.
- Glycerone phosphate <=> D-Fructose 1,6-bisphosphate. D-Fructose 1,6-bisphosphate <=> Glycerone phosphate + D-Glyceraldehyde 3-phosphate (R01068, EC 4.1.2.13). Catalysed by fructose-bisphosphate aldolase / 6-deoxy-5-ketofructose 1-phosphate synthase: RE474_03950; fructose-bisphosphate aldolase / 2-amino-3,7-dideoxy-D-threo-hept-6-ulosonate synthase: RE474_05170, RE474_05260.
- D-Fructose 1,6-bisphosphate => D-Fructose 6-phosphate. D-Fructose 1,6-bisphosphate + H2O <=> D-Fructose 6-phosphate + Orthophosphate (R00762, EC 3.1.3.11). Catalysed by fructose-1,6-bisphosphatase II: glpX (RE474_03880).
- D-Ribulose 5-phosphate + Formaldehyde <=> D-arabino-Hex-3-ulose 6-phosphate (R05338, EC 4.1.2.43). Catalysed by bifunctional enzyme Fae/Hps: RE474_05210; 3-hexulose-6-phosphate synthase / 6-phospho-3-hexuloisomerase: hxlA (RE474_05060).
- D-arabino-Hex-3-ulose 6-phosphate <=> D-Fructose 6-phosphate (R05339, EC 5.3.1.27). Catalysed by 6-phospho-3-hexuloisomerase: hxlB (RE474_02695), hxlB (RE474_06235); 3-hexulose-6-phosphate synthase / 6-phospho-3-hexuloisomerase: hxlA.
- L-Serine => 5,10-Methylenetetrahydromethanopterin. L-Serine + 5,6,7,8-Tetrahydromethanopterin <=> 5,10-Methylenetetrahydromethanopterin + Glycine + H2O (R09099, EC 2.1.2.1). Catalysed by glycine hydroxymethyltransferase: glyA.
- Formate => CO2. Formate + Coenzyme F420 <=> CO2 + Reduced coenzyme F420 (R10797, EC 1.17.98.3). Catalysed by formate dehydrogenase (coenzyme F420) beta subunit: RE474_01400; formate dehydrogenase (coenzyme F420) alpha subunit: RE474_01395.
- Formylmethanofuran => Formate. Formylmethanofuran + H2O <=> Formate + Methanofuran (R08060, EC 1.2.7.12). Catalysed by formylmethanofuran dehydrogenase subunit A: RE474_11005; formylmethanofuran dehydrogenase subunit B: RE474_01345, RE474_10990; formylmethanofuran dehydrogenase subunit C: RE474_11000.
- 5,6,7,8-Tetrahydromethanopterin + Formaldehyde => 5,10-Methylenetetrahydromethanopterin. 5,6,7,8-Tetrahydromethanopterin + Formaldehyde <=> 5,10-Methylenetetrahydromethanopterin + H2O (R08058, EC 4.2.1.147). Catalysed by bifunctional enzyme Fae/Hps: RE474_05210.
- D-Fructose 6-phosphate => D-Fructose 1,6-bisphosphate. ADP + D-Fructose 6-phosphate <=> AMP + D-Fructose 1,6-bisphosphate (R05805, EC 2.7.1.146). Catalysed by ADP-dependent phosphofructokinase/glucokinase: RE474_03715, pfkC (RE474_03720).

[Compounds on the reference map, across all species]
CO2; Pyruvate; Acetyl-CoA; Acetate; Oxaloacetate; Glycine; Glyoxylate; Formate; L-Serine; Formaldehyde; Phosphoenolpyruvate; L-Tyrosine; D-Fructose 6-phosphate; Tetrahydrofolate; Glycerone phosphate; D-Glyceraldehyde 3-phosphate; Methanol; 5,10-Methylenetetrahydrofolate; (S)-Malate; Hydroxypyruvate; Glycerone; 3-Phospho-D-glycerate; D-Ribulose 5-phosphate; Methylamine; Acetyl phosphate; D-Xylulose 5-phosphate; CO; D-Glycerate; 2-Oxoadipate; D-Fructose 1,6-bisphosphate; Tyramine; Dimethylamine; Trimethylamine; Sulfoacetaldehyde; 2-Phospho-D-glycerate; Methanofuran; Coenzyme F420; Formylmethanofuran; O-Phospho-L-serine; S-Formylglutathione; N-Methyl-L-glutamate; Reduced coenzyme F420; Trimethylamine N-oxide; 5,6,7,8-Tetrahydromethanopterin; 5-Formyl-5,6,7,8-tetrahydromethanopterin; Methane; 3-Phosphonooxypyruvate; Coenzyme M; 2-(Methylthio)ethanesulfonate; 5,10-Methenyltetrahydromethanopterin; L-Malyl-CoA; 5,10-Methylenetetrahydromethanopterin; 5-Methyl-5,6,7,8-tetrahydromethanopterin; Coenzyme B; 5-Amino-6-(1-D-ribitylamino)uracil; Coenzyme M 7-mercaptoheptanoylthreonine-phosphate heterodisulfide; 3-Sulfopyruvate; D-arabino-Hex-3-ulose 6-phosphate; (2R)-O-Phospho-3-sulfolactate; (2R)-3-Sulfolactate; S-(Hydroxymethyl)glutathione; (R)-(Homo)2-citrate; 2-Oxopimelate; 2-Oxosuberate; 7-Oxoheptanoic acid; 7-Mercaptoheptanoic acid; 7-Mercaptoheptanoylthreonine; (-)-threo-Iso(homo)2-citrate; (R)-(Homo)3-citrate; (-)-threo-Iso(homo)3-citrate; 5-Methyl-H4SPT; Tetrahydrosarcinapterin; Coenzyme F420-3; Coenzyme F420-1; Coenzyme F420-0; 7,8-Didemethyl-8-hydroxy-5-deazariboflavin; (2S)-Lactyl-2-diphospho-5'-guanosine; (2S)-2-Phospholactate; cis-(Homo)2-aconitate; cis-(Homo)3-aconitate; gamma-Glutamyltyramine; (5-Formylfuran-3-yl)methyl phosphate; [5-(Aminomethyl)furan-3-yl]methyl phosphate; [5-(Aminomethyl)furan-3-yl]methyl diphosphate; (4-{4-[2-(gamma-L-Glutamylamino)ethyl]phenoxymethyl}furan-2-yl)methanamine; 5-Amino-5-(4-hydroxybenzyl)-6-(D-ribitylimino)-5,6-dihydrouracil; Dehydro coenzyme F420-0; Enolpyruvoyl-2-diphospho-5'-guanosine

[Modules complete in this genome]
- Methanogenesis, methanol => methane (M00356)
- Methanogenesis, acetate => methane (M00357)
- F420 biosynthesis, archaea (M00378)
- Acetyl-CoA pathway, CO2 => acetyl-CoA (M00422)
- Methanogenesis, methylamine/dimethylamine/trimethylamine => methane (M00563)
- 2-Oxocarboxylic acid chain extension, 2-oxoglutarate => 2-oxoadipate => 2-oxopimelate => 2-oxosuberate (M00608)
- Methanogenesis, CO2 => methane (M00567)
- Methanofuran biosynthesis (M00935)

[Related pathways]
- Glycolysis / Gluconeogenesis; Pentose phosphate pathway; Glycine, serine and threonine metabolism; Lysine biosynthesis; Glyoxylate and dicarboxylate metabolism; Other carbon fixation pathways; Riboflavin metabolism; Folate biosynthesis; Nitrogen metabolism; Sulfur metabolism
